IFT70A
Organism: Homo sapiens
Evidence: text mining, prediction, high-throughput screens or automatic expansion of pathway diagrams; not curated as such by hand
Identifier: Q86WT1
Protein name: Intraflagellar transport protein 70A

Text-mined or predicted regulation:
Transcription factors without a cited paper, each regulates transcription of IFT70A: CEBPA, CTCF, E2F4, EGR1, ETS1, FOS, HNF4A, MITF [PAZAR, DoRothEA confidence D]; FOXJ2 [ReMap, DoRothEA confidence D]

Intercellular roles and location: intracellular, transmembrane